Organism: Chromohalobacter beijerinckii. Proteins placed by automatic annotation (unreviewed entries).

Member: trehalose-phosphatase (EC 3.1.3.12). Genes: BTW10_02770 (A0A1Q8TFG7)
  alpha,alpha-trehalose 6-phosphate + H2O = alpha,alpha-trehalose + phosphate [RHEA:23420]

Pathway: trehalose biosynthesis (glycan biosynthesis) in Chromohalobacter beijerinckii.
